MapMan bin: Chromatin organisation > post-translational histone modification > histone lysine methylation > class-I histone methyltransferase activities > PRC2 histone methylation complex > VRN/FIS/EMF core subcomplexes
Species: Medicago truncatula
Database: MapMan bin assignment (PLAZA 5.0)
Identifier: 12.3.3.2.1.1
Parent bin: Chromatin organisation > post-translational histone modification > histone lysine methylation > class-I histone methyltransferase activities > PRC2 histone methylation complex
Child terms with annotated genes: Chromatin organisation > post-translational histone modification > histone lysine methylation > class-I histone methyltransferase activities > PRC2 histone methylation complex > VRN/FIS/EMF core subcomplexes > component MSI1 (1); Chromatin organisation > post-translational histone modification > histone lysine methylation > class-I histone methyltransferase activities > PRC2 histone methylation complex > VRN/FIS/EMF core subcomplexes > component FIE (1); Chromatin organisation > post-translational histone modification > histone lysine methylation > class-I histone methyltransferase activities > PRC2 histone methylation complex > VRN/FIS/EMF core subcomplexes > component EMF2/VRN2/FIS2 (2); Chromatin organisation > post-translational histone modification > histone lysine methylation > class-I histone methyltransferase activities > PRC2 histone methylation complex > VRN/FIS/EMF core subcomplexes > catalytic component CLF/SWN/MEA (4)

Chromatin organisation > post-translational histone modification > histone lysine methylation > class-I histone methyltransferase activities > PRC2 histone methylation complex > VRN/FIS/EMF core subcomplexes > component MSI1 (1):
Medtr4g096880

Chromatin organisation > post-translational histone modification > histone lysine methylation > class-I histone methyltransferase activities > PRC2 histone methylation complex > VRN/FIS/EMF core subcomplexes > component FIE (1):
- Medtr1g028310

Chromatin organisation > post-translational histone modification > histone lysine methylation > class-I histone methyltransferase activities > PRC2 histone methylation complex > VRN/FIS/EMF core subcomplexes > component EMF2/VRN2/FIS2 (2):
Medtr1g090240, Medtr5g013150

Chromatin organisation > post-translational histone modification > histone lysine methylation > class-I histone methyltransferase activities > PRC2 histone methylation complex > VRN/FIS/EMF core subcomplexes > catalytic component CLF/SWN/MEA (4):
- Medtr7g055660
- Medtr5g016870
- Medtr1g086980
- Medtr7g109560
